A KEGG organism pathway
Organism: Sphingomonas panacis (Prokaryotes > Bacteria > Alphaproteobacteria > Sphingomonas)
The steps and any description are KEGG's general ones. This genome's genes are matched to them by orthology.

Reactions
* N-Acylsphingosine => Glucosylceramide. UDP-glucose + N-Acylsphingosine <=> UDP + Glucosylceramide (R01497, EC 2.4.1.80). Catalysed by ceramide glucosyltransferase: AWL63_21290.
* Digalactosylceramide => Galactosylceramide. Digalactosylceramide + H2O <=> Galactosylceramide + D-Galactose (R04019, EC 3.2.1.22). Catalysed by alpha-galactosidase: AWL63_00275, AWL63_05190, AWL63_16455.
* Lactosylceramide => Glucosylceramide. Lactosylceramide + H2O <=> Glucosylceramide + D-Galactose (R03355, EC 3.2.1.23). Catalysed by beta-galactosidase: AWL63_04420, AWL63_14485, AWL63_14860, AWL63_15065, AWL63_20695.
* Gangliotriaosylceramide-II3 sulfate => Lactosylceramide sulfate. Gangliotriaosylceramide-II3 sulfate + H2O <=> Lactosylceramide sulfate + N-Acetyl-D-galactosamine (R12963, EC 3.2.1.52). Catalysed by hexosaminidase: AWL63_21995.
* Globoside => alpha-D-Galactosyl-(1->4)-beta-D-galactosyl-(1->4)-beta-D-glucosyl-(1<->1)-ceramide. alpha-D-Galactosyl-(1->4)-beta-D-galactosyl-(1->4)-beta-D-glucosyl-(1<->1)-ceramide + N-Acetyl-D-galactosamine <=> Globoside + H2O (R04184, EC 3.2.1.52). Catalysed by hexosaminidase: AWL63_21995.
* alpha-D-Galactosyl-(1->4)-beta-D-galactosyl-(1->4)-beta-D-glucosyl-(1<->1)-ceramide => Lactosylceramide. alpha-D-Galactosyl-(1->4)-beta-D-galactosyl-(1->4)-beta-D-glucosyl-(1<->1)-ceramide + H2O <=> D-Galactose + Lactosylceramide (R03618, EC 3.2.1.22). Catalysed by alpha-galactosidase: AWL63_00275, AWL63_05190, AWL63_16455.
* N-Acetyl-D-galactosaminyl-(N-acetylneuraminyl)-D-galactosyl-D-glucosylceramide => GM3. N-Acetyl-D-galactosaminyl-(N-acetylneuraminyl)-D-galactosyl-D-glucosylceramide + H2O <=> GM3 + N-Acetyl-D-galactosamine (R04586, EC 3.2.1.52). Catalysed by hexosaminidase: AWL63_21995.
* GA2 => Lactosylceramide. GA2 + H2O <=> Lactosylceramide + N-Acetyl-D-galactosamine (R03492, EC 3.2.1.52). Catalysed by hexosaminidase: AWL63_21995.

Name of this pathway: Sphingolipid metabolism - Sphingomonas panacis
KEGG pathway span00600
Class: Metabolism > Lipid metabolism
